Pathway: Lysine degradation - Romboutsia sp. CE17
KEGG pathway roc00310
Organism: Romboutsia sp. CE17 (Prokaryotes > Bacteria > Clostridia > Romboutsia)
The steps and any description are KEGG's general ones. This genome's genes are matched to them by orthology.
Class: Metabolism > Amino acid metabolism

[Reactions]
Enzyme N6-(dihydrolipoyl)lysine => Enzyme N6-(lipoyl)lysine. Enzyme N6-(dihydrolipoyl)lysine + NAD+ <=> Enzyme N6-(lipoyl)lysine + NADH + H+ (R07618, EC 1.8.1.4). Catalysed by dihydrolipoyl dehydrogenase: lpdA (HF520_11285).
4-Trimethylammoniobutanal => 4-Trimethylammoniobutanoate. 4-Trimethylammoniobutanal + NAD+ + H2O <=> 4-Trimethylammoniobutanoate + NADH + H+ (R03283, EC 1.2.1.3). Catalysed by aldehyde dehydrogenase (NAD+): HF520_07975.
